MapMan bin: Photosynthesis > photophosphorylation > photosystem II > assembly > assembly factor (PsbN)
Species: Arabidopsis thaliana
Database: MapMan bin assignment (MapMan store resource 532)
Identifier: 1.1.1.3.19
Parent bin: Photosynthesis > photophosphorylation > photosystem II > assembly

Genes assigned to this bin (1):
- psbN (photosystem II protein N)
